Starch and sucrose metabolism in Photobacterium phosphoreum
Subsystem of Photobacterium_phosphoreum_S19_bc15_testmultiplegenomes (TheMEMOLab/SalmonMicrobialGenomeAtlas_SMGA), a genome-scale metabolic model of Photobacterium phosphoreum. It holds 3 reactions and 4 genes.

1. Alpha-Glucosidase (MALT), EC 3.2.1.20
   H2O + Maltose -> 2 D-glucose  (cytosol)
   Genes: Photobacterium_phosphoreum_S19_bc15__testmultiplegenomes.RAST.CDS.4035

2. maltose O-acetyltransferase (MALTATr), EC 2.3.1.79
   Acetyl-CoA + Maltose <-> Acetyl-maltose + CoA  (cytosol)
   Genes: Photobacterium_phosphoreum_S19_bc15__testmultiplegenomes.RAST.CDS.3999 or Photobacterium_phosphoreum_S19_bc15__testmultiplegenomes.RAST.CDS.3117

3. UDPglucose Pyrophosphohydrolase (UDPGP), EC 3.6.1.45, 3.6.1.8, 3.6.1.9
   H2O + UDPglucose -> D-Glucose 1-phosphate + 2 H+ + UMP  (cytosol)
   Genes: Photobacterium_phosphoreum_S19_bc15__testmultiplegenomes.RAST.CDS.1025

Genes: Photobacterium_phosphoreum_S19_bc15__testmultiplegenomes.RAST.CDS.4035, Photobacterium_phosphoreum_S19_bc15__testmultiplegenomes.RAST.CDS.3999, Photobacterium_phosphoreum_S19_bc15__testmultiplegenomes.RAST.CDS.3117, Photobacterium_phosphoreum_S19_bc15__testmultiplegenomes.RAST.CDS.1025